# Amino acid metabolism > degradation > branched-chain amino acid > leucine > methylcrotonoyl-CoA carboxylase heterodimer > subunit beta

Organism: Cardamine hirsuta
Source: MapMan bin assignment (PLAZA 5.0)

Genes assigned to this bin (1):
- CARHR242170

Identifier: 4.2.7.5.1.2
Parent bin: Amino acid metabolism > degradation > branched-chain amino acid > leucine > methylcrotonoyl-CoA carboxylase heterodimer
